A KEGG organism pathway
Organism: Scophthalmus maximus (turbot) (Eukaryotes > Animals > Fishes > other Teleostei)
Projected from a reference pathway through KEGG orthologs, so not all of it need apply to this organism.

[Interactions and regulation (reference wiring, genes placed by orthology)]
- rassf1/118309175 [RASSF1] activates stk3.
- stk3 activates lats2/lats1 and mob1a/118301143 [MOB1] by phosphorylation.
- lats2/lats1 inhibits yap1/118300192 [YAP1] by phosphorylation.
- rassf6 inhibits stk3.
- 118319371 [FAT4] indirectly activates the complex of wwc1 + nf2b/nf2a + frmd6/zgc:172136/118287532 [FRMD1].
- csnk1e/118288586 [CSNK1E] indirectly activates the complex of wwc1 + nf2b/nf2a + frmd6/zgc:172136/118287532 [FRMD1].
- wwc1 indirectly activates the complex of sav1 + stk3.
- rassf4a/rassf2b inhibits stk3.
- yap1/118300192 [YAP1] binds tead1b group (tead1b, tead3b, tead1a, tead3a, 118315593 [TEAD]).
- 118319371 [FAT4] indirectly activates the complex of wwc1 + nf2b/nf2a.
- csnk1e/118288586 [CSNK1E] indirectly activates the complex of wwc1 + nf2b/nf2a.
- wwc1 indirectly activates the complex of sav1 + stk3.
- lats2/lats1 inhibits yap1/118300192 [YAP1].
- pak1 indirectly activates tead1b group.

[Genes]
- pak1 (118299566): serine/threonine-protein kinase PAK 1 isoform X1 [K04409; EC 2.7.11.1]
- stk3 (118292184): serine/threonine-protein kinase 3 [K04412]
- 118301143: MOB kinase activator 1 [K06685]
- mob1a (118314110): MOB kinase activator 1 [K06685]
- lats2 (118283068): serine/threonine-protein kinase LATS2 [K08791; EC 2.7.11.1]
- lats1 (118290132): serine/threonine-protein kinase LATS1 isoform X1 [K08791; EC 2.7.11.1]
- csnk1e (118288120): casein kinase I [K08960; EC 2.7.11.1]
- 118288586: casein kinase I [K08960; EC 2.7.11.1]
- tead1b (118302279): transcriptional enhancer factor TEF-1 isoform X1 [K09448]
- tead3b (118309538): TEA domain family member 3 b isoform X1 [K09448]
- 118315593: transcriptional enhancer factor TEF-3 isoform X1 [K09448]
- tead1a (118315980): transcriptional enhancer factor TEF-1a isoform X1 [K09448]
- tead3a (118316707): transcriptional enhancer factor TEF-5 [K09448]
- rassf1 (118309166): Ras association domain-containing protein 1 [K09850]
- 118309175: Ras association domain-containing protein 1 [K09850]
- rassf4a (118283924): Ras association domain-containing protein 2/4 [K09851]
- rassf2b (118313751): Ras association domain-containing protein 2/4 [K09851]
- rassf6 (118285043): Ras association domain-containing protein 6 [K09854]
- 118319371: protocadherin Fat 4 [K16669]
- nf2b (118300445): merlin [K16684]
- nf2a (118314053): merlin [K16684]
- wwc1 (118300571): protein KIBRA [K16685]
- sav1 (118285750): scaffold protein salvador [K16686]
- yap1 (118299878): transcriptional coactivator YAP1 [K16687]
- 118300192: transcriptional coactivator YAP1 [K16687]
- zgc:172136 (118283463): FERM domain-containing protein 1 [K16821]
- 118287532: FERM domain-containing protein 1 [K16821]
- frmd6 (118286089): FERM domain-containing protein 6 [K16822]

This pathway is Hippo signaling pathway - multiple species - Scophthalmus maximus (turbot).
KEGG pathway smau04392
Class: Environmental Information Processing > Signal transduction
